L-valine biosynthesis in Allosphingosinicella flava

Class: Amino-acid biosynthesis. Proteins placed by automatic annotation (unreviewed entries).

Sub-pathway: L-valine from pyruvate
Step 2 of 4: ketol-acid reductoisomerase (NADP(+)) (EC 1.1.1.86); ketol-acid reductoisomerase [NAD(P)(+)] (EC 1.1.1.383). Genes: ilvC (IC614_04675, A0A7T2LMS5)
  (2R)-2,3-dihydroxy-3-methylbutanoate + NADP(+) = (2S)-2-acetolactate + NADPH + H(+) [RHEA:22068]
  (2R,3R)-2,3-dihydroxy-3-methylpentanoate + NADP(+) = (S)-2-ethyl-2-hydroxy-3-oxobutanoate + NADPH + H(+) [RHEA:13493]
Step 4 of 4: branched-chain-amino-acid transaminase (EC 2.6.1.42). Genes: ilvE (IC614_00390, A0A7T2GLU6)
  L-leucine + 2-oxoglutarate = 4-methyl-2-oxopentanoate + L-glutamate [RHEA:18321]
  L-valine + 2-oxoglutarate = 3-methyl-2-oxobutanoate + L-glutamate [RHEA:24813]
  L-isoleucine + 2-oxoglutarate = (S)-3-methyl-2-oxopentanoate + L-glutamate [RHEA:24801]
